# Nsa2
Organism: Mus musculus (translated from human by orthology)
Identifier: Q9CR47
Protein name: Ribosome biogenesis protein NSA2 homolog

Regulation collected from pathway and interaction resources:
- Signalling regulators without a cited paper, each activates Nsa2: Il6 [Wang]
- E2f4 (Transcription factor E2F4) regulates transcription of Nsa2 [HTRIdb; PMID 17531812]